Organism: Acer truncatum
Source: MapMan bin assignment (PLAZA 5.0)

Genes assigned to this bin (1):
- Atru.chr4.645

MapMan bin: Protein biosynthesis > organelle machinery > mitochondrial ribosome > large ribosomal subunit proteome > component mtRPL15
Identifier: 17.7.1.1.14
Parent bin: Protein biosynthesis > organelle machinery > mitochondrial ribosome > large ribosomal subunit proteome
